Organism: Pedobacter cryotolerans. Proteins placed by automatic annotation (unreviewed entries).

Sub-pathway: FAD from FMN
Step 1 of 1: FAD synthase (EC 2.7.7.2); riboflavin kinase (EC 2.7.1.26). Genes: FA045_11565 (A0A4U1C2Y1)
  FMN + ATP + H(+) = FAD + diphosphate [RHEA:17237]
  riboflavin + ATP = FMN + ADP + H(+) [RHEA:14357]

Pathway: FAD biosynthesis (cofactor biosynthesis) in Pedobacter cryotolerans.
